CDP-diacylglycerol biosynthesis in Cellulophaga algicola DSM 14237

Class: Phospholipid metabolism. Proteins placed by automatic annotation (unreviewed entries).

Sub-pathway: CDP-diacylglycerol from sn-glycerol 3-phosphate
Step 3 of 3: phosphatidate cytidylyltransferase (EC 2.7.7.41). Genes: Celal_2323 (E6X7D2), Celal_3815 (E6XBF1)
  a 1,2-diacyl-sn-glycero-3-phosphate + CTP + H(+) = a CDP-1,2-diacyl-sn-glycerol + diphosphate [RHEA:16229]
